AMP biosynthesis via de novo pathway in Burkholderia vietnamiensis G4

Class: Purine metabolism. Proteins placed by automatic annotation (unreviewed entries).

Sub-pathway: AMP from IMP
Step 1 of 2: adenylosuccinate synthase (EC 6.3.4.4). Genes: purA (Bcep1808_1728, A4JEM9), purA (Bcep1808_5488, A4JQ79)
  IMP + L-aspartate + GTP = N(6)-(1,2-dicarboxyethyl)-AMP + GDP + phosphate + 2 H(+) [RHEA:15753]
Step 2 of 2: adenylosuccinate lyase (EC 4.3.2.2). Genes: Bcep1808_0632 (A4JBJ1)
  (2S)-2-[5-amino-1-(5-phospho-beta-D-ribosyl)imidazole-4-carboxamido]succinate = 5-amino-1-(5-phospho-beta-D-ribosyl)imidazole-4-carboxamide + fumarate [RHEA:23920]
  N(6)-(1,2-dicarboxyethyl)-AMP = fumarate + AMP [RHEA:16853]
